A KEGG organism pathway
Organism: Enterobacter hormaechei subsp. hormaechei (Prokaryotes > Bacteria > Enterobacteria > Enterobacter)
Derived from the reference map by orthology, which does not show that the pathway is active here.

Reaction sequence 1 (genes listed for only part of it):
1. Tetrahydrofolate <=> 5,10-Methylenetetrahydrofolate. 5,10-Methylenetetrahydrofolate + Glycine + H2O <=> Tetrahydrofolate + L-Serine (R00945, EC 2.1.2.1). Catalysed by glycine hydroxymethyltransferase: LI64_15805.
2. 5,10-Methylenetetrahydrofolate <=> 5,10-Methenyltetrahydrofolate. 5,10-Methylenetetrahydrofolate + NADP+ <=> 5,10-Methenyltetrahydrofolate + NADPH (R01220, EC 1.5.1.5). Catalysed by methylenetetrahydrofolate dehydrogenase (NADP+) / methenyltetrahydrofolate cyclohydrolase: LI64_05505.
3. 5,10-Methenyltetrahydrofolate <=> 10-Formyltetrahydrofolate. 5,10-Methenyltetrahydrofolate + H2O <=> 10-Formyltetrahydrofolate + H+ (R01655, EC 3.5.4.9). Catalysed by methylenetetrahydrofolate dehydrogenase (NADP+) / methenyltetrahydrofolate cyclohydrolase: LI64_05505.
4. 10-Formyltetrahydrofolate <=> Tetrahydrofolate. Reaction R00943. No gene is listed for this step.

Further reactions:
* 5-Methyltetrahydrofolate <=> Tetrahydrofolate. 5-Methyltetrahydrofolate + L-Homocysteine <=> Tetrahydrofolate + L-Methionine (R00946, EC 2.1.1.13). Catalysed by 5-methyltetrahydrofolate--homocysteine methyltransferase: metH (LI64_01545).
* Tetrahydrofolate <=> 5,10-Methylenetetrahydrofolate. [Protein]-S8-aminomethyldihydrolipoyllysine + Tetrahydrofolate <=> Dihydrolipoylprotein + 5,10-Methylenetetrahydrofolate + Ammonia (R04125, EC 2.1.2.10). Catalysed by glycine cleavage system T protein (aminomethyltransferase): gcvT (LI64_17435).
* 5,10-Methylenetetrahydrofolate <=> Dihydrofolate. dUMP + 5,10-Methylenetetrahydrofolate <=> Dihydrofolate + dTMP (R02101, EC 2.1.1.45). Catalysed by thymidylate synthase: LI64_17045.
* Dihydrofolate <=> Tetrahydrofolate. Tetrahydrofolate + NAD+ <=> Dihydrofolate + NADH + H+ (R00936, EC 1.5.1.3). Catalysed by dihydrofolate reductase: folA (LI64_03545); dihydromonapterin reductase / dihydrofolate reductase: LI64_09860; dihydrofolate reductase (trimethoprim resistance protein): LI64_22090.
* Dihydrofolate <=> Tetrahydrofolate. Tetrahydrofolate + NADP+ <=> Dihydrofolate + NADPH + H+ (R00939, EC 1.5.1.3). Catalysed by dihydrofolate reductase: folA; dihydromonapterin reductase / dihydrofolate reductase: LI64_09860; dihydrofolate reductase (trimethoprim resistance protein): LI64_22090.
* 5,10-Methylenetetrahydrofolate => 5-Methyltetrahydrofolate. 5-Methyltetrahydrofolate + NAD+ <=> 5,10-Methylenetetrahydrofolate + NADH + H+ (R07168, EC 1.5.1.54). Catalysed by methylenetetrahydrofolate reductase (NADH): metF (LI64_21275).
* 5,10-Methenyltetrahydrofolate => Folinic acid. Folinic acid <=> 5,10-Methenyltetrahydrofolate + H2O (R02300, EC 2.1.2.10). Catalysed by glycine cleavage system T protein (aminomethyltransferase): gcvT.
* Folinic acid => 5,10-Methenyltetrahydrofolate. ATP + Folinic acid + H+ <=> ADP + Orthophosphate + 5,10-Methenyltetrahydrofolate (R02301, EC 6.3.3.2). Catalysed by 5-formyltetrahydrofolate cyclo-ligase: LI64_17465.
* 5,10-Methenyltetrahydrofolate => Tetrahydrofolate. 5'-Phosphoribosylglycinamide + 5,10-Methenyltetrahydrofolate + H2O <=> 5'-Phosphoribosyl-N-formylglycinamide + Tetrahydrofolate (R04326, EC 2.1.2.2). Catalysed by phosphoribosylglycinamide formyltransferase 1: purN (LI64_15460).
* 10-Formyltetrahydrofolate => Tetrahydrofolate. 10-Formyltetrahydrofolate + H2O <=> Formate + Tetrahydrofolate (R00944, EC 3.5.1.10). Catalysed by formyltetrahydrofolate deformylase: LI64_12255.
* 10-Formyltetrahydrofolate => Tetrahydrofolate. L-Methionyl-tRNA + 10-Formyltetrahydrofolate <=> Tetrahydrofolate + N-Formylmethionyl-tRNA (R03940, EC 2.1.2.9). Catalysed by methionyl-tRNA formyltransferase: fmt (LI64_19575).
* 10-Formyltetrahydrofolate <=> Tetrahydrofolate. 10-Formyltetrahydrofolate + 5'-Phosphoribosylglycinamide <=> Tetrahydrofolate + 5'-Phosphoribosyl-N-formylglycinamide (R04325, EC 2.1.2.2). Catalysed by phosphoribosylglycinamide formyltransferase 1: purN.
* 10-Formyltetrahydrofolate <=> Tetrahydrofolate. 10-Formyltetrahydrofolate + 1-(5'-Phosphoribosyl)-5-amino-4-imidazolecarboxamide <=> Tetrahydrofolate + 1-(5'-Phosphoribosyl)-5-formamido-4-imidazolecarboxamide (R04560, EC 2.1.2.3). Catalysed by phosphoribosylaminoimidazolecarboxamide formyltransferase / IMP cyclohydrolase: purH (LI64_01500).
* Folate => Tetrahydrofolate. Tetrahydrofolate + 2 NAD+ <=> Folate + 2 NADH + 2 H+ (R00937, EC 1.5.1.3). Catalysed by dihydrofolate reductase: folA.
* Folate => Tetrahydrofolate. Tetrahydrofolate + 2 NADP+ <=> Folate + 2 NADPH + 2 H+ (R00940, EC 1.5.1.3). Catalysed by dihydrofolate reductase: folA.
* Folate <=> Dihydrofolate. Dihydrofolate + NAD+ <=> Folate + NADH + H+ (R02235, EC 1.5.1.3). Catalysed by dihydrofolate reductase: folA.
* Folate <=> Dihydrofolate. Dihydrofolate + NADP+ <=> Folate + NADPH + H+ (R02236, EC 1.5.1.3). Catalysed by dihydrofolate reductase: folA.

Compounds on the reference map, across all species:
Tetrahydrofolate; 5,10-Methylenetetrahydrofolate; 10-Formyltetrahydrofolate; Dihydrofolate; 5-Methyltetrahydrofolate; 5,10-Methenyltetrahydrofolate; Folate; 5-Formiminotetrahydrofolate; Folinic acid

Name of this pathway: One carbon pool by folate - Enterobacter hormaechei subsp. hormaechei
KEGG pathway eclz00670
Class: Metabolism > Metabolism of cofactors and vitamins

Modules complete in this genome:
* Tetrahydrofolate biosynthesis, GTP => THF (M00126)
* Betaine biosynthesis, choline => betaine (M00555)
* Glycine cleavage system (M00621)

Related pathways:
* Folate biosynthesis
